EMBL GEMs Catenulispora acidiphila DSM 44928: Aromatic Compound degradation
Organism: Catenulispora acidiphila DSM 44928
12 reactions and 10 genes.
The model file names no subsystems; reactions are grouped by the subsystem or pathway that their identifiers have in BiGG, VMH, KEGG or MetaCyc, so a group may be only a fragment of its pathway.

- NAD+ + Benzyl alcohol ⇌ H+ + NADH + Benzaldehyde in the cytosol. Benzyl alcohol dehydrogenase (EC 1.1.1.90), encoded by WP_012785092.1 or WP_015795042.1.
- H2O + NAD+ + Benzaldehyde → 2 H+ + NADH + Benzoate in the cytosol. Benzaldehyde dehydrogenase (EC 1.2.1.29), encoded by WP_015793474.1 or WP_015796375.1.
- ATP + CoA + 4 H+ + Benzoate → AMP + Diphosphate + Benzoyl-CoA in the cytosol. Benzoate CoA ligase (EC 6.2.1.25), encoded by WP_015794112.1.
- 4 H+ + Succinyl-CoA + Benzoate ⇌ Succinate + Benzoyl-CoA in the cytosol. Succinyl:benzoate CoA transferase, no gene assigned.
- Succinyl-CoA + Benzylsuccinate ⇌ Succinate + Benzylsuccinyl-CoA in the cytosol. Benzylsuccinate CoA-transferase (EC 2.8.3.15), no gene assigned.
- FADH2 + E-Phenylitaconyl-CoA → FAD + Benzylsuccinyl-CoA in the cytosol. Benzylsuccinyl-CoA dehydrogenase, encoded by WP_015795992.1.
- Fumarate + Toluene ⇌ Benzylsuccinate in the cytosol. Benzylsuccinate synthase (EC 4.1.99.11), no gene assigned.
- H2O + E-Phenylitaconyl-CoA ⇌ (Hydroxymethylphenyl)succinyl-CoA in the cytosol. Phenylitaconyl-CoA hydratase (EC 4.2.1.-), encoded by WP_015793891.1.
- NAD+ + (Hydroxymethylphenyl)succinyl-CoA ⇌ H+ + NADH + O-Succinylbenzoyl-CoA in the cytosol. 2-[hydroxy(phenyl)methyl]-succinyl-CoA dehydrogenase, no gene assigned.
- H2O + NAD+ + 4-Hydroxybenzaldehyde → 4-Hydroxybenzoate + 2 H+ + NADH in the cytosol. VNDH 2 (EC 1.2.1.64), encoded by WP_015796375.1.
- 4-Hydroxybenzoate + ATP + CoA → AMP + Diphosphate + 4 hydroxybenoyl CoA in the cytosol. 4-hydroxybenzoate--coenzyme A ligase (EC 6.2.1.27), encoded by WP_015794112.1.
- 6 H+ + 4 hydroxybenoyl CoA + Ferredoxin (reduced form 4:2) → H2O + Benzoyl-CoA + Ferredoxin (oxidized form 4:2) in the cytosol. 4-hydroxybenzoylCoA reducatse, encoded by WP_012785691.1 and WP_012786943.1 and WP_015793325.1.

Genes: WP_012785691.1, WP_012786943.1, WP_015793325.1, WP_015794112.1, WP_012785092.1, WP_015795042.1, WP_015793474.1, WP_015796375.1, WP_015795992.1, WP_015793891.1